MBNL3
Organism: Homo sapiens
Evidence: text mining, prediction, high-throughput screens or automatic expansion of pathway diagrams; not curated as such by hand
Identifier: Q9NUK0
Protein name: Muscleblind-like protein 3

Text-mined or predicted regulation:
Transcription factors without a cited paper, each regulates transcription of MBNL3: AHR, ARID3A, ETV4, FOXA2, GATA1, HNF4G, LEF1, MYBL2, NR2F6, POU5F1, SOX13, ZNF175 [ReMap, DoRothEA confidence D]; CEBPA, HNF4A [PAZAR, ReMap, DoRothEA confidence B]; CEBPB, E2F6, EP300, GABPA, GATA2, JUNB, MAX, RAD21, TAL1, ZBTB7A [ENCODE-distal]; CTCF [ENCODE-distal, PAZAR, DoRothEA confidence D]; E2F1 [ENCODE-proximal, JASPAR, PAZAR, DoRothEA confidence C]; EGR1, ESR1, ETS1, FOXA1, GATA3, PRDM14, STAT1, TFAP2C [PAZAR, DoRothEA confidence D]; PRDM1, RARA, RXRA [HOCOMOCO, ReMap, DoRothEA confidence C]